Pathway: Bacterial secretion system - Companilactobacillus futsaii
KEGG pathway lft03070
Organism: Companilactobacillus futsaii (Prokaryotes > Bacteria > Bacilli > Companilactobacillus)
The steps and any description are KEGG's general ones. This genome's genes are matched to them by orthology.
Class: Environmental Information Processing > Membrane transport

[Genes]
  secE (FG051_09580): preprotein translocase subunit SecE [K03073]
  secG (FG051_03885): preprotein translocase subunit SecG [K03075]
  secY (FG051_10060): preprotein translocase subunit SecY [K03076]
  yajC (FG051_09265): preprotein translocase subunit YajC [K03210]
  yidC (FG051_04695): membrane protein insertase YidC [K03217]
  yidC (FG051_12730): membrane protein insertase YidC [K03217]
  secA (FG051_03640): preprotein translocase subunit SecA [K03070; EC 7.4.2.8]
  ftsY (FG051_05010): signal recognition particle-docking protein FtsY [K03110]
  FG051_05020: signal recognition particle protein [K03106; EC 3.6.5.4]
